Pathway: Folate transport and metabolism - Rhodococcus erythropolis CCM2595
KEGG pathway rey04981
Organism: Rhodococcus erythropolis CCM2595 (Prokaryotes > Bacteria > Actinomycetota > Rhodococcus)
Derived from the reference map by orthology, which does not show that the pathway is active here.
Class: Organismal Systems > Digestive system

## Genes
O5Y_20965: dihydrofolate reductase [K00287; EC 1.5.1.3]
O5Y_14655: methionine synthase [K00548; EC 2.1.1.13]
thyA (O5Y_20960): thymidylate synthase [K00560; EC 2.1.1.45]
O5Y_18155: serine hydroxymethyltransferase [K00600; EC 2.1.2.1]
glyA (O5Y_19895): serine hydroxymethyltransferase [K00600; EC 2.1.2.1]
O5Y_20605: hypothetical protein [K01934; EC 6.3.3.2]
